L-serine biosynthesis in Prevotella multiformis DSM 16608

Class: Amino-acid biosynthesis. Proteins placed by automatic annotation (unreviewed entries).

Sub-pathway: L-serine from 3-phospho-D-glycerate
Step 2 of 3: phosphoserine transaminase (EC 2.6.1.52). Genes: serC (HMPREF9141_1671, F0F7V4)
  O-phospho-L-serine + 2-oxoglutarate = 3-phosphooxypyruvate + L-glutamate [RHEA:14329]
  4-(phosphooxy)-L-threonine + 2-oxoglutarate = (R)-3-hydroxy-2-oxo-4-phosphooxybutanoate + L-glutamate [RHEA:16573]
